Glycogen biosynthesis in Chryseobacterium aquaticum

Class: Glycan biosynthesis. Proteins placed by automatic annotation (unreviewed entries).

Member: starch synthase (EC 2.4.1.21). Genes: glgA (AR438_09660, A0A0Q3SKU3)
  [(1->4)-alpha-D-glucosyl](n) + ADP-alpha-D-glucose = [(1->4)-alpha-D-glucosyl](n+1) + ADP + H(+) [RHEA:18189]
Other members. Genes: glgB (AR438_09665, A0A0Q3K8B2)
